Ascorbate and aldarate metabolism - Nitrosomonas stercoris
KEGG pathway nst00053
Organism: Nitrosomonas stercoris (Prokaryotes > Bacteria > Betaproteobacteria > Nitrosomonas)
Genes are placed on KEGG's reference pathway by orthology. The organism may not use every step.
Class: Metabolism > Carbohydrate metabolism

UDP-GlcA/GalA biosynthesis, UDP-Glc => UDP-GlcA => UDP-GalA (module M00999, complete in this genome):
(1) UDP-glucose => UDP-glucuronate. UDP-glucose + H2O + 2 NAD+ <=> UDP-glucuronate + 2 NADH + 2 H+ (R00286, EC 1.1.1.22). Catalysed by UDPglucose 6-dehydrogenase: Nstercoris_00760.
(2) UDP-glucuronate <=> UDP-D-galacturonate (R01385, EC 5.1.3.6). Catalysed by UDP-glucuronate 4-epimerase: Nstercoris_00759.

Further reactions:
* 5-Dehydro-4-deoxy-D-glucarate <=> 2-Hydroxy-3-oxopropanoate + Pyruvate. 5-Dehydro-4-deoxy-D-glucarate <=> Pyruvate + 2-Hydroxy-3-oxopropanoate (R02754, EC 4.1.2.20). Catalysed by 2-dehydro-3-deoxyglucarate aldolase: Nstercoris_01207.
* 2-Hydroxy-3-oxopropanoate + Pyruvate <=> 2-Dehydro-3-deoxy-D-glucarate (R03277, EC 4.1.2.20). Catalysed by 2-dehydro-3-deoxyglucarate aldolase: Nstercoris_01207.

Modules complete in this genome:
* UDP-GlcA/GalA biosynthesis, UDP-Glc => UDP-GlcA => UDP-GalA (M00999)
